Oxidative Phosphorylation in Thermodesulfobacterium commune DSM 2178
Subsystem of EMBL GEMs Thermodesulfobacterium commune DSM 2178, a genome-scale metabolic model of Thermodesulfobacterium commune DSM 2178. It holds 11 reactions and 8 genes.
The model file names no subsystems; reactions are grouped by the subsystem or pathway that their identifiers have in BiGG, VMH, KEGG or MetaCyc, so a group may be only a fragment of its pathway.

reaction | equation | compartment | EC | gene rule | PMID
HYD1: Hydrogenase (ubiquinone-8: 2 protons) | 2 H+ [cytosol] + H2 [cytosol] + Ubiquinone-8 [cytosol] → Ubiquinol-8 [cytosol] + 2 H+ [extracellular space] | several | - | WP_038060723.1 and WP_038060726.1 | -
HYD1pp: Hydrogenase (ubiquinone-8: 2 protons) (periplasm) | 2 H+ [cytosol] + H2 [cytosol] + Ubiquinone-8 [cytosol] → Ubiquinol-8 [cytosol] + 2 H+ [periplasm] | several | - | (WP_038060723.1 and WP_038060726.1) or (WP_038060723.1 and WP_038060726.1 and WP_038062348.1 and WP_051754610.1) | -
HYD2pp: Hydrogenase (menaquinone8: 2 protons) (periplasm) | 2 H+ [cytosol] + H2 [cytosol] + Menaquinone 8 [cytosol] → Menaquinol 8 [cytosol] + 2 H+ [periplasm] | several | - | (WP_038060723.1 and WP_038060726.1) or (WP_038060723.1 and WP_038060726.1 and WP_038062348.1 and WP_051754610.1) | -
L_LACD2: L-Lactate dehydrogenase (ubiquinone) | L-Lactate + Ubiquinone-8 → Pyruvate + Ubiquinol-8 | cytosol | 1.1.2.3 | WP_038062141.1 | -
L_LACD3: L-Lactate dehydrogenase (menaquinone) | L-Lactate + Menaquinone 8 → Menaquinol 8 + Pyruvate | cytosol | 1.1.2.3 | WP_038062141.1 | -
NADH10: NADH dehydrogenase (menaquinone-8 & 0 protons) | H+ + Menaquinone 8 + Nicotinamide adenine dinucleotide - reduced → Menaquinol 8 + Nicotinamide adenine dinucleotide | cytosol | - | WP_038063170.1 | -
NADPHQR3: NADPH Quinone Reductase (Menaquinone-8) | H+ + Menaquinone 8 + Nicotinamide adenine dinucleotide phosphate - reduced → Menaquinol 8 + Nicotinamide adenine dinucleotide phosphate | cytosol | - | WP_038063170.1 | -
TRDR: Thioredoxin reductase (NADPH) | H+ + Nicotinamide adenine dinucleotide phosphate - reduced + Oxidized thioredoxin → Nicotinamide adenine dinucleotide phosphate + Reduced thioredoxin | cytosol | 1.8.1.9 | WP_038061391.1 or WP_038063183.1 | -
HYD3: Hydrogenase (Demethylmenaquinone-8: 2 protons) | 2-Demethylmenaquinone 8 [cytosol] + 2 H+ [cytosol] + H2 [cytosol] → 2-Demethylmenaquinol 8 [cytosol] + 2 H+ [extracellular space] | several | 1.18.99.1 | WP_038060723.1 and WP_038060726.1 | -
TSULDHpp2: Thiosulfate Dehydrogenase Demethylmenaquinol 8  periplasm | 2-Demethylmenaquinol 8 [cytosol] + 2 H+ [periplasm] + Thiosulfate [periplasm] → 2-Demethylmenaquinone 8 [cytosol] + 2 H+ [cytosol] + Hydrogen sulfide [periplasm] + Sulfite [periplasm] | several | - | - | -
HYD3pp: Hydrogenase (Demethylmenaquinone-8: 2 protons) (periplasm) | 2-Demethylmenaquinone 8 [cytosol] + 2 H+ [cytosol] + H2 [cytosol] → 2-Demethylmenaquinol 8 [cytosol] + 2 H+ [periplasm] | several | 1.18.99.1 | (WP_038060723.1 and WP_038060726.1) or (WP_038060723.1 and WP_038060726.1 and WP_038062348.1 and WP_051754610.1) | -

Genes: WP_038060723.1, WP_038060726.1, WP_038062348.1, WP_051754610.1, WP_038062141.1, WP_038063170.1, WP_038061391.1, WP_038063183.1